Organism: Haloarcula amylolytica JCM 13557. Proteins placed by automatic annotation (unreviewed entries).

Sub-pathway: CO(2) and NH(3) from urea (urease route)
Step 1 of 1: urease (EC 3.5.1.5). Genes: ureC (C442_15245, M0K9Y8), ureA (C442_15240, M0KAG9), ureB (C442_15250, M0KBM0)
  urea + 2 H2O + H(+) = hydrogencarbonate + 2 NH4(+) [RHEA:20557]

Pathway: urea degradation (nitrogen metabolism) in Haloarcula amylolytica JCM 13557.
